AGORA2 Lactobacillus johnsonii ERR2221205: Nucleotide salvage pathway
Organism: Lactobacillus johnsonii ERR2221205
4 reactions and 6 genes.
Reactions are grouped by the subsystem they have in other AGORA2 strains.

1. Adenine Phosphoribosyltransferase (ADPT), EC 2.4.2.7, 2.4.2.8
   Adenine + 5-Phospho-alpha-D-ribose 1-diphosphate → AMP + Diphosphate  (cytoplasm)
   Genes: ERR2221205.contigs.RAST.CDS.1728

2. Guanine Phosphoribosyltransferase (GUAPRT), EC 2.4.2.22, 2.4.2.7, 2.4.2.8
   Guanine + 5-Phospho-alpha-D-ribose 1-diphosphate → GMP + Diphosphate  (cytoplasm)
   Genes: ERR2221205.contigs.RAST.CDS.1011 or ERR2221205.contigs.RAST.CDS.47

3. Hypoxanthine Phosphoribosyltransferase (Hypoxanthine) (HXPRT), EC 2.4.2.8
   Hypoxanthine + 5-Phospho-alpha-D-ribose 1-diphosphate → IMP + Diphosphate  (cytoplasm)
   Genes: ERR2221205.contigs.RAST.CDS.47 or ERR2221205.contigs.RAST.CDS.1011

4. uracil phosphoribosyltransferase (UPPRT), EC 2.4.2.9
   5-Phospho-alpha-D-ribose 1-diphosphate + uracil → Diphosphate + UMP  (cytoplasm)
   Genes: (ERR2221205.contigs.RAST.CDS.537 or ERR2221205.contigs.RAST.CDS.542 or ERR2221205.contigs.RAST.CDS.559) and (ERR2221205.contigs.RAST.CDS.537 or ERR2221205.contigs.RAST.CDS.542)

Genes: ERR2221205.contigs.RAST.CDS.1728, ERR2221205.contigs.RAST.CDS.1011, ERR2221205.contigs.RAST.CDS.47, ERR2221205.contigs.RAST.CDS.537, ERR2221205.contigs.RAST.CDS.542, ERR2221205.contigs.RAST.CDS.559